EMBL GEMs Desulfotomaculum ferrireducens GSS09: Transport, Inner Membrane
Organism: Desulfotomaculum ferrireducens GSS09
77 reactions and 21 genes.
The model file names no subsystems; reactions are grouped by the subsystem or pathway that their identifiers have in BiGG, VMH, KEGG or MetaCyc, so a group may be only a fragment of its pathway.

- 1,2-Diacyl-sn-glycerol (didodecanoyl, n-C12:0) [periplasm] → 1,2-Diacyl-sn-glycerol (didodecanoyl, n-C12:0) [cytosol]. 1,2 diacylglycerol transport via flipping (periplasm to cytoplasm, n-C12:0), no gene assigned.
- 1,2-Diacyl-sn-glycerol (ditetradecanoyl, n-C14:0) [periplasm] → 1,2-Diacyl-sn-glycerol (ditetradecanoyl, n-C14:0) [cytosol]. 1,2 diacylglycerol transport via flipping (periplasm to cytoplasm, n-C14:0), no gene assigned.
- 1,2-Diacyl-sn-glycerol (dihexadecanoyl, n-C16:0) [periplasm] → 1,2-Diacyl-sn-glycerol (dihexadecanoyl, n-C16:0) [cytosol]. 1,2 diacylglycerol transport via flipping (periplasm to cytoplasm, n-C16:0), no gene assigned.
- 1,2-Diacyl-sn-glycerol (dihexadec-9-enoyl, n-C16:1) [periplasm] → 1,2-Diacyl-sn-glycerol (dihexadec-9-enoyl, n-C16:1) [cytosol]. 1,2 diacylglycerol transport via flipping (periplasm to cytoplasm, n-C16:1), no gene assigned.
- 1,2-Diacyl-sn-glycerol (dioctadecanoyl, n-C18:0) [periplasm] → 1,2-Diacyl-sn-glycerol (dioctadecanoyl, n-C18:0) [cytosol]. 1,2 diacylglycerol transport via flipping (periplasm to cytoplasm, n-C18:0), no gene assigned.
- 1,2-Diacyl-sn-glycerol (dioctadec-11-enoyl, n-C18:1) [periplasm] → 1,2-Diacyl-sn-glycerol (dioctadec-11-enoyl, n-C18:1) [cytosol]. 1,2 diacylglycerol transport via flipping (periplasm to cytoplasm, n-C18:1), no gene assigned.
- 2-Acyl-sn-glycero-3-phosphoglycerol (n-C12:0) [periplasm] → 2-Acyl-sn-glycero-3-phosphoglycerol (n-C12:0) [cytosol]. 2-Acyl-sn-glycero-3-phosphoglycerol (n-C12:0) transporter via facilitated diffusion (periplasm), no gene assigned.
- 2-Acyl-sn-glycero-3-phosphoglycerol (n-C14:0) [periplasm] → 2-Acyl-sn-glycero-3-phosphoglycerol (n-C14:0) [cytosol]. 2-Acyl-sn-glycero-3-phosphoglycerol (n-C14:0) transporter via facilitated diffusion (periplasm), no gene assigned.
- 2-Acyl-sn-glycero-3-phosphoglycerol (n-C16:0) [periplasm] → 2-Acyl-sn-glycero-3-phosphoglycerol (n-C16:0) [cytosol]. 2-Acyl-sn-glycero-3-phosphoglycerol (n-C16:0) transporter via facilitated diffusion (periplasm), no gene assigned.
- 2-Acyl-sn-glycero-3-phosphoglycerol (n-C18:0) [periplasm] → 2-Acyl-sn-glycero-3-phosphoglycerol (n-C18:0) [cytosol]. 2-Acyl-sn-glycero-3-phosphoglycerol (n-C18:0) transporter via facilitated diffusion (periplasm), no gene assigned.
- 2-Acyl-sn-glycero-3-phosphoglycerol (n-C18:1) [periplasm] → 2-Acyl-sn-glycero-3-phosphoglycerol (n-C18:1) [cytosol]. 2-Acyl-sn-glycero-3-phosphoglycerol (n-C18:1) transporter via facilitated diffusion (periplasm), no gene assigned.
- H+ [periplasm] + 3-Methylbutanoic acid [periplasm] → H+ [cytosol] + 3-Methylbutanoic acid [cytosol]. H+/Isovalerate symport (periplasm), no gene assigned.
- H+ [periplasm] + 4-Hydroxyphenylacetate [periplasm] → H+ [cytosol] + 4-Hydroxyphenylacetate [cytosol]. 4 hydroxyphenylacetate transport in via proton symport periplasm, encoded by WP_077712847.1.
- Adenine [periplasm] + H+ [periplasm] ⇌ Adenine [cytosol] + H+ [cytosol]. Adenine transport via proton symport (reversible) (periplasm), encoded by WP_077714836.1.
- L-Arabinose [periplasm] + H+ [periplasm] ⇌ L-Arabinose [cytosol] + H+ [cytosol]. L-arabinose transport via proton symport (periplasm), encoded by WP_077715209.1.
- Arsenite [cytosol] + Sodium [periplasm] → Sodium [cytosol] + Arsenite [periplasm]. Arsenite transporter via sodium antiport (periplasm), encoded by WP_077714686.1.
- Butyrate (n-C4:0) [periplasm] + H+ [periplasm] ⇌ Butyrate (n-C4:0) [cytosol] + H+ [cytosol]. Butyrate transport via proton symport, reversible (periplasm), no gene assigned.
- H+ [periplasm] + Benzoate [periplasm] → H+ [cytosol] + Benzoate [cytosol]. Benzoate transport in via proton symport (periplasm), encoded by WP_077713085.1.
- CO2 [periplasm] ⇌ CO2 [cytosol]. CO2 transporter via diffusion (periplasm), spontaneous (no gene).
- L-Cysteine [cytosol] → L-Cysteine [periplasm]. L-cysteine export via facilitated transport, encoded by WP_077713318.1.
- D-Alanine [periplasm] + H+ [periplasm] → D-Alanine [cytosol] + H+ [cytosol]. D-alanine transport in via proton symport (periplasm), no gene assigned.
- H+ [periplasm] + D-Lactate [periplasm] ⇌ H+ [cytosol] + D-Lactate [cytosol]. D-lactate transport via proton symport (periplasm), encoded by WP_077714624.1 or WP_077714806.1.
- Ethanol [periplasm] ⇌ Ethanol [cytosol]. Ethanol reversible transport via diffusion (periplasm), spontaneous (no gene).
- GTP [cytosol] + H2O [cytosol] + Fe2+ [periplasm] → Fe2+ [cytosol] + GDP [cytosol] + H+ [cytosol] + Phosphate [cytosol]. Iron (II) transport via ABC system (GTP) (periplasm), encoded by WP_077713235.1.
- GTP [cytosol] + H2O [cytosol] + Fe3+ [periplasm] → Fe3+ [cytosol] + GDP [cytosol] + H+ [cytosol] + Phosphate [cytosol]. Iron (III) transport via ABC system (GTP) (periplasm), encoded by WP_077713235.1.
- Phosphate [cytosol] + Glycerol 3-phosphate [periplasm] → Glycerol 3-phosphate [cytosol] + Phosphate [periplasm]. Glycerol-3-phosphate : phosphate antiporter (periplasm), no gene assigned.
- Glycolate [periplasm] + H+ [periplasm] ⇌ Glycolate [cytosol] + H+ [cytosol]. Glycolate transport via proton symport, reversible (periplasm), encoded by WP_077714624.1 or WP_077714806.1.
- Glycerol [cytosol] ⇌ Glycerol [periplasm]. Glycerol transport via channel (periplasm), spontaneous (no gene).
- H2O [periplasm] ⇌ H2O [cytosol]. H2O transport via diffusion (periplasm), spontaneous (no gene).
- H2 [periplasm] ⇌ H2 [cytosol]. Hydrogen transport diffusion (periplasm), spontaneous (no gene).
- H+ [periplasm] + Hexanoate (n-C6:0) [periplasm] ⇌ H+ [cytosol] + Hexanoate (n-C6:0) [cytosol]. Hexanoate transport via proton symport, reversible (periplasm), no gene assigned.
- H+ [periplasm] + L-Lactate [periplasm] ⇌ H+ [cytosol] + L-Lactate [cytosol]. L-lactate reversible transport via proton symport (periplasm), encoded by WP_077714624.1 or WP_077714806.1.
- ATP [cytosol] + H2O [cytosol] + L-Lysine [periplasm] → ADP [cytosol] + H+ [cytosol] + L-Lysine [cytosol] + Phosphate [cytosol]. L-lysine transport via ABC system (periplasm) (EC 3.6.3.21), no gene assigned.
- Methanol [periplasm] ⇌ Methanol [cytosol]. Methanol reversible transport via diffusion (periplasm), spontaneous (no gene).
- ATP [cytosol] + H2O [cytosol] + 1,2-didodecanoyl-sn-glycerol 3-phosphate [cytosol] → ADP [cytosol] + H+ [cytosol] + Phosphate [cytosol] + 1,2-didodecanoyl-sn-glycerol 3-phosphate [periplasm]. Phosphatidate transport via ABC system (n-C12:0, periplasm), encoded by WP_077713053.1.
- ATP [cytosol] + H2O [cytosol] + 1,2-ditetradecanoyl-sn-glycerol 3-phosphate [cytosol] → ADP [cytosol] + H+ [cytosol] + Phosphate [cytosol] + 1,2-ditetradecanoyl-sn-glycerol 3-phosphate [periplasm]. Phosphatidate transport via ABC system (n-C14:0, periplasm), encoded by WP_077713053.1.
- ATP [cytosol] + H2O [cytosol] + 1,2-ditetradec-7-enoyl-sn-glycerol 3-phosphate [cytosol] → ADP [cytosol] + H+ [cytosol] + Phosphate [cytosol] + 1,2-ditetradec-7-enoyl-sn-glycerol 3-phosphate [periplasm]. Phosphatidate transport via ABC system (n-C14:1, periplasm), encoded by WP_077713053.1.
- ATP [cytosol] + H2O [cytosol] + 1,2-dihexadecanoyl-sn-glycerol 3-phosphate [cytosol] → ADP [cytosol] + H+ [cytosol] + Phosphate [cytosol] + 1,2-dihexadecanoyl-sn-glycerol 3-phosphate [periplasm]. Phosphatidate transport via ABC system (n-C16:0, periplasm), encoded by WP_077713053.1.
- ATP [cytosol] + H2O [cytosol] + 1,2-dihexadec-9-enoyl-sn-glycerol 3-phosphate [cytosol] → ADP [cytosol] + H+ [cytosol] + Phosphate [cytosol] + 1,2-dihexadec-9-enoyl-sn-glycerol 3-phosphate [periplasm]. Phosphatidate transport via ABC system (n-C16:1, periplasm), encoded by WP_077713053.1.
- ATP [cytosol] + H2O [cytosol] + 1,2-dioctadecanoyl-sn-glycerol 3-phosphate [cytosol] → ADP [cytosol] + H+ [cytosol] + Phosphate [cytosol] + 1,2-dioctadecanoyl-sn-glycerol 3-phosphate [periplasm]. Phosphatidate transport via ABC system (n-C18:0, periplasm), encoded by WP_077713053.1.
- ATP [cytosol] + H2O [cytosol] + 1,2-dioctadec-11-enoyl-sn-glycerol 3-phosphate [cytosol] → ADP [cytosol] + H+ [cytosol] + Phosphate [cytosol] + 1,2-dioctadec-11-enoyl-sn-glycerol 3-phosphate [periplasm]. Phosphatidate transport via ABC system (n-C18:1, periplasm), encoded by WP_077713053.1.
- ATP [cytosol] + H2O [cytosol] + Phosphatidylethanolamine (didodecanoyl, n-C12:0) [cytosol] → ADP [cytosol] + H+ [cytosol] + Phosphate [cytosol] + Phosphatidylethanolamine (didodecanoyl, n-C12:0) [periplasm]. Phosphatidylethanolamine transport via ABC system (n-C12:0, periplasm), encoded by WP_077713052.1 or WP_077713053.1.
- ATP [cytosol] + H2O [cytosol] + Phosphatidylethanolamine (ditetradecanoyl, n-C14:0) [cytosol] → ADP [cytosol] + H+ [cytosol] + Phosphate [cytosol] + Phosphatidylethanolamine (ditetradecanoyl, n-C14:0) [periplasm]. Phosphatidylethanolamine transport via ABC system (n-C14:0, periplasm), encoded by WP_077713053.1.
- ATP [cytosol] + H2O [cytosol] + Phosphatidylethanolamine (ditetradec-7-enoyl, n-C14:1) [cytosol] → ADP [cytosol] + H+ [cytosol] + Phosphate [cytosol] + Phosphatidylethanolamine (ditetradec-7-enoyl, n-C14:1) [periplasm]. Phosphatidylethanolamine transport via ABC system (n-C14:1, periplasm), encoded by WP_077713053.1.
- ATP [cytosol] + H2O [cytosol] + Phosphatidylethanolamine (dihexadecanoyl, n-C16:0) [cytosol] → ADP [cytosol] + H+ [cytosol] + Phosphate [cytosol] + Phosphatidylethanolamine (dihexadecanoyl, n-C16:0) [periplasm]. Phosphatidylethanolamine transport via ABC system (n-C16:0, periplasm), encoded by WP_077713052.1 or WP_077713053.1.
- ATP [cytosol] + H2O [cytosol] + Phosphatidylethanolamine (dihexadec-9enoyl, n-C16:1) [cytosol] → ADP [cytosol] + H+ [cytosol] + Phosphate [cytosol] + Phosphatidylethanolamine (dihexadec-9enoyl, n-C16:1) [periplasm]. Phosphatidylethanolamine transport via ABC system (n-C16:1, periplasm), encoded by WP_077713052.1 or WP_077713053.1.
- ATP [cytosol] + H2O [cytosol] + Phosphatidylethanolamine (dioctadecanoyl, n-C18:0) [cytosol] → ADP [cytosol] + H+ [cytosol] + Phosphate [cytosol] + Phosphatidylethanolamine (dioctadecanoyl, n-C18:0) [periplasm]. Phosphatidylethanolamine transport via ABC system (n-C18:0, periplasm), encoded by WP_077713052.1 or WP_077713053.1.
- ATP [cytosol] + H2O [cytosol] + Phosphatidylethanolamine (dioctadec-11-enoyl, n-C18:1) [cytosol] → ADP [cytosol] + H+ [cytosol] + Phosphate [cytosol] + Phosphatidylethanolamine (dioctadec-11-enoyl, n-C18:1) [periplasm]. Phosphatidylethanolamine transport via ABC system (n-C18:1, periplasm), encoded by WP_077713052.1 or WP_077713053.1.
- ATP [cytosol] + H2O [cytosol] + Phosphatidylglycerol (didodecanoyl, n-C12:0) [cytosol] → ADP [cytosol] + H+ [cytosol] + Phosphate [cytosol] + Phosphatidylglycerol (didodecanoyl, n-C12:0) [periplasm]. Phosphatidylglycerol transport via ABC system (n-C12:0, periplasm), encoded by WP_077713053.1.
- ATP [cytosol] + H2O [cytosol] + Phosphatidylglycerol (ditetradecanoyl, n-C14:0) [cytosol] → ADP [cytosol] + H+ [cytosol] + Phosphate [cytosol] + Phosphatidylglycerol (ditetradecanoyl, n-C14:0) [periplasm]. Phosphatidylglycerol transport via ABC system (n-C14:0, periplasm), encoded by WP_077713053.1.
- ATP [cytosol] + H2O [cytosol] + Phosphatidylglycerol (ditetradec-7-enoyl, n-C14:1) [cytosol] → ADP [cytosol] + H+ [cytosol] + Phosphate [cytosol] + Phosphatidylglycerol (ditetradec-7-enoyl, n-C14:1) [periplasm]. Phosphatidylglycerol transport via ABC system (n-C14:1, periplasm), encoded by WP_077713053.1.
- ATP [cytosol] + H2O [cytosol] + Phosphatidylglycerol (dihexadecanoyl, n-C16:0) [cytosol] → ADP [cytosol] + H+ [cytosol] + Phosphate [cytosol] + Phosphatidylglycerol (dihexadecanoyl, n-C16:0) [periplasm]. Phosphatidylglycerol transport via ABC system (n-C16:0, periplasm), encoded by WP_077713053.1.
- ATP [cytosol] + H2O [cytosol] + Phosphatidylglycerol (dihexadec-9-enoyl, n-C16:1) [cytosol] → ADP [cytosol] + H+ [cytosol] + Phosphate [cytosol] + Phosphatidylglycerol (dihexadec-9-enoyl, n-C16:1) [periplasm]. Phosphatidylglycerol transport via ABC system (n-C16:1, periplasm), encoded by WP_077713053.1.
- ATP [cytosol] + H2O [cytosol] + Phosphatidylglycerol (dioctadecanoyl, n-C18:0) [cytosol] → ADP [cytosol] + H+ [cytosol] + Phosphate [cytosol] + Phosphatidylglycerol (dioctadecanoyl, n-C18:0) [periplasm]. Phosphatidylglycerol transport via ABC system (n-C18:0, periplasm), encoded by WP_077713053.1.
- ATP [cytosol] + H2O [cytosol] + Phosphatidylglycerol (dioctadec-11-enoyl, n-C18:1) [cytosol] → ADP [cytosol] + H+ [cytosol] + Phosphate [cytosol] + Phosphatidylglycerol (dioctadec-11-enoyl, n-C18:1) [periplasm]. Phosphatidylglycerol transport via ABC system (n-C18:1, periplasm), encoded by WP_077713053.1.
- ATP [cytosol] + H2O [cytosol] + Phosphatidylglycerophosphate (didodecanoyl, n-C12:0) [cytosol] → ADP [cytosol] + H+ [cytosol] + Phosphate [cytosol] + Phosphatidylglycerophosphate (didodecanoyl, n-C12:0) [periplasm]. Phosphatidylglycerophosphate transport via ABC system (n-C12:0, periplasm), encoded by WP_077713052.1 or WP_077713053.1.
- ATP [cytosol] + H2O [cytosol] + Phosphatidylglycerophosphate (ditetradecanoyl, n-C14:0) [cytosol] → ADP [cytosol] + H+ [cytosol] + Phosphate [cytosol] + Phosphatidylglycerophosphate (ditetradecanoyl, n-C14:0) [periplasm]. Phosphatidylglycerophosphate transport via ABC system (n-C14:0, periplasm), encoded by WP_077713053.1.
- ATP [cytosol] + H2O [cytosol] + Phosphatidylglycerophosphate (dihexadecanoyl, n-C16:0) [cytosol] → ADP [cytosol] + H+ [cytosol] + Phosphate [cytosol] + Phosphatidylglycerophosphate (dihexadecanoyl, n-C16:0) [periplasm]. Phosphatidylglycerophosphate transport via ABC system (n-C16:0, periplasm), encoded by WP_077713052.1 or WP_077713053.1.
- ATP [cytosol] + H2O [cytosol] + Phosphatidylglycerophosphate (dihexadec-9-enoyl, n-C16:1) [cytosol] → ADP [cytosol] + H+ [cytosol] + Phosphate [cytosol] + Phosphatidylglycerophosphate (dihexadec-9-enoyl, n-C16:1) [periplasm]. Phosphatidylglycerophosphate transport via ABC system (n-C16:1, periplasm), encoded by WP_077713052.1 or WP_077713053.1.
- ATP [cytosol] + H2O [cytosol] + Phosphatidylglycerophosphate (dioctadecanoyl, n-C18:0) [cytosol] → ADP [cytosol] + H+ [cytosol] + Phosphate [cytosol] + Phosphatidylglycerophosphate (dioctadecanoyl, n-C18:0) [periplasm]. Phosphatidylglycerophosphate transport via ABC system (n-C18:0, periplasm), encoded by WP_077713052.1 or WP_077713053.1.
- ATP [cytosol] + H2O [cytosol] + Phosphatidylglycerophosphate (dioctadec-11-enoyl, n-C18:1) [cytosol] → ADP [cytosol] + H+ [cytosol] + Phosphate [cytosol] + Phosphatidylglycerophosphate (dioctadec-11-enoyl, n-C18:1) [periplasm]. Phosphatidylglycerophosphate transport via ABC system (n-C18:1, periplasm), encoded by WP_077713052.1 or WP_077713053.1.
- 3 Sodium [periplasm] + Phosphate [periplasm] → 3 Sodium [cytosol] + Phosphate [cytosol]. Phosphate transport in via three Na+ symporter (periplasm), encoded by WP_077715133.1.
- H2O [cytosol] + Diphosphate [cytosol] → 2 Phosphate [cytosol] + H+ [periplasm]. Inorganic diphosphatase (one proton translocation) (periplasm) (EC 3.6.1.1), encoded by WP_077715314.1.
- Sodium [periplasm] + Propionate (n-C3:0) [periplasm] → Sodium [cytosol] + Propionate (n-C3:0) [cytosol]. Na+/Propionate symporter (periplasm), encoded by WP_077715446.1.
- Sodium [periplasm] + L-Proline [periplasm] → Sodium [cytosol] + L-Proline [cytosol]. Na+/Proline-L symporter (periplasm), encoded by WP_077715446.1.
- Sodium [periplasm] + L-Serine [periplasm] → Sodium [cytosol] + L-Serine [cytosol]. L-serine via sodium symport (periplasm), encoded by WP_077713360.1.
- H+ [periplasm] + Uracil [periplasm] → H+ [cytosol] + Uracil [cytosol]. Uracil transport in via proton symport (periplasm), encoded by WP_077713699.1.
- H+ [periplasm] + Arsenate [periplasm] ⇌ Arsenate [cytosol] + H+ [cytosol]. Arsenate reversible transport via symport (periplasm), no gene assigned.
- Arsenate [cytosol] + Sodium [periplasm] → Sodium [cytosol] + Arsenate [periplasm]. Arsenate transporter via sodium antiport (periplasm), encoded by WP_077714686.1.
- H+ [periplasm] + D Arabinose [periplasm] → H+ [cytosol] + D Arabinose [cytosol]. D-arabinose transport via proton symport (periplasm), encoded by WP_077715209.1.
- H+ [periplasm] + D Arabinose [cytosol] → H+ [cytosol] + D Arabinose [periplasm]. D-arabinose transport via proton antiport (periplasm), encoded by WP_077714983.1.
- H+ [cytosol] + Indole [cytosol] → H+ [periplasm] + Indole [periplasm]. Indole transport via proton symport, irreversible (periplasm), encoded by WP_077713956.1.
- H+ [periplasm] + Indole [periplasm] ⇌ H+ [cytosol] + Indole [cytosol]. Indole transport via proton symport, reversible (periplasm), no gene assigned.
- ATP [cytosol] + H2O [cytosol] + Spermidine [periplasm] → ADP [cytosol] + H+ [cytosol] + Phosphate [cytosol] + Spermidine [cytosol]. Spermidine transport via ABC system (periplasm) (EC 3.6.3.31), no gene assigned.
- Spermidine [cytosol] + H+ [periplasm] → H+ [cytosol] + Spermidine [periplasm]. Spermidine transport out via proton antiport (periplasm), encoded by WP_077712649.1 or (WP_077712649.1 and WP_077713820.1).
- L-Threonine [cytosol] + H+ [periplasm] → H+ [cytosol] + L-Threonine [periplasm]. L-threonine efflux transport via proton antiport (periplasm), encoded by WP_077713139.1.
- Sodium [periplasm] + L-Threonine [periplasm] → Sodium [cytosol] + L-Threonine [cytosol]. L-threonine  via sodium symport (periplasm), encoded by WP_077713360.1.

Genes: WP_077712847.1, WP_077714836.1, WP_077715209.1, WP_077714686.1, WP_077713085.1, WP_077713318.1, WP_077714983.1, WP_077714624.1, WP_077714806.1, WP_077713235.1, WP_077713956.1, WP_077713053.1, WP_077713052.1, WP_077715133.1, WP_077715314.1, WP_077715446.1, WP_077713360.1, WP_077712649.1, WP_077713820.1, WP_077713139.1, WP_077713699.1